A KEGG organism pathway
Organism: Pseudopodoces humilis (Tibetan ground-tit) (Eukaryotes > Animals > Birds > Passeriformes)
The steps and any description are KEGG's general ones. This genome's genes are matched to them by orthology.

Interactions and regulation (reference wiring, genes placed by orthology):
Key: -> activation, -| inhibition, => induced expression, =| repressed expression, --- binding, -+- dissociation, ..> indirect effect, -/- lost interaction, ... state change.
the complex of WASF1 + ABI2 + BRK1 + NCKAP1/NCKAP1L + CYFIP1/CYFIP2 -> ARPC5 group (ARPC5, ARPC5L, ARPC4, ARPC3, ARPC1A, ARPC1B, ACTR3, ACTR3B, ACTR2, ARPC2)
ARPC5 group -> ACTB/ACTG1/102110255 [ACTB_G1]
WNT16 group (WNT16, WNT4, WNT1, WNT2, WNT2B, WNT3, WNT3A, WNT5A, WNT5B, WNT6, WNT7B, WNT7A, WNT8A, WNT8B, WNT10A, WNT11, WNT9B, WNT9A, 102113442 [WNT4], 102101906 [WNT11]) -> the complex of LRP5/LRP6 + FZD9 group (FZD9, FZD10, FZD2, FZD5, FZD8, FZD3, FZD7, FZD1, FZD4, FZD6)
the complex of LRP5/LRP6 + FZD9 group -> DVL1/DVL3
DVL1/DVL3 -| the complex of GSK3B + AXIN1/AXIN2 + APC/APC2
CDH2 group (CDH2, CDH4, CDH5, CDH8, CDH10, CDH11, CDH12, CDH13, CDH15, CDH17, CDH18, CDH20, CDH26, CDH23, CDH22, CDH1, 102104003 [CDH3], 102112657 [CDH7], 102110121 [CDH19], 102111961 [CDH1]) -+- CTNND1/CTNND2; CTNNB1
CTNND1/CTNND2 -> VAV2/VAV1/VAV3
CTNND1/CTNND2 -| RHOA
VAV2/VAV1/VAV3 -> CDC42; RAC1/RAC2/RAC3
RHOA -> ROCK1/ROCK2
ROCK1/ROCK2 -> CHUK/IKBKB/102113899 [IKBKG] (indirect effect)
CHUK/IKBKB/102113899 [IKBKG] phosphorylates NFKBIA
NFKBIA -+- the complex of NFKB1 + RELA
CTNNB1 -> CTNNB1 (indirect effect)
CTNNB1 -+- CTNNA2/CTNNA1/CTNNA3
CTNNB1 -> the complex of LEF1 group (LEF1, TCF7, TCF7L2, TCF7L1) + EP300/CREBBP
CTNNA2/CTNNA1/CTNNA3 -| CHUK/IKBKB/102113899 [IKBKG]
GSK3B -| CTNNB1 (phosphorylation)
the complex of PCDHAC1 + 102105840 [PCDHB]/102109214 [PCDHB]/102110486 [PCDHB] + PCDHGC3/102109215 [PCDHGB]/106628978 [PCDHGB] -| PTK2B; PTK2
PTK2B -| RAC1/RAC2/RAC3
PTK2B -| GSK3B (phosphorylation)
RAC1/RAC2/RAC3 -> WASF1
PCDHGC3 -> AXIN1/AXIN2 (indirect effect)
AXIN1/AXIN2 -> the complex of GSK3B + APC/APC2 + CSNK1A1
PCDHGC3/102109215 [PCDHGB]/106628978 [PCDHGB] -| CTNNB1
PPP1R1B -| PPP1CA/PPP1CC/PPP1CB
CDH2 group --- CTNNB1; JUP; CTNND1/CTNND2
CDH2 group -> EGFR/ERBB2; FGFR1; MET; FLT4/KDR; IGF1R; PDGFRA/PDGFRB
CTNND1/CTNND2 -> ARHGAP35
ARHGAP35 -| RHOA
JUP --- CTNNA2/CTNNA1/CTNNA3
CTNNA2/CTNNA1/CTNNA3 --- LIMD1/WTIP; ACTB/ACTG1/102110255 [ACTB_G1]; FMN1 group (FMN1, AFDN, LIMA1, TJP1, VCL, ACTN4, ACTN1)
CTNNA2/CTNNA1/CTNNA3 -> the complex of WWC1 + NF2/LOC102105995
LIMD1/WTIP -> the complex of TEAD1/TEAD4/TEAD3 + YAP1/WWTR1 (indirect effect)
LIMD1/WTIP -| the complex of LATS2/LATS1 + MOB1A/MOB1B
the complex of LATS2/LATS1 + MOB1A/MOB1B -| the complex of TEAD1/TEAD4/TEAD3 + YAP1/WWTR1 (phosphorylation)
FMN1 group --- ACTB/ACTG1/102110255 [ACTB_G1]
CTNNB1 --- CTNNA2/CTNNA1/CTNNA3
WWC1 -> the complex of LATS2/LATS1 + MOB1A/MOB1B
NF2/LOC102105995 -> the complex of SAV1 + STK3
the complex of SAV1 + STK3 -> LATS2/LATS1 (phosphorylation)
PCDH20 group (PCDH20, PCDH1, PCDH7, PCDH11X, PCDH9) -| PPP1CA/PPP1CC/PPP1CB; CTNNB1
PCDH10 group (PCDH10, PCDH18, PCDH12, PCDH19, PCDH8, PCDH17, 102105006 [PCDH12_17_18]) -> the complex of GSK3B + APC/APC2 + CSNK1A1 (indirect effect)
PCDH10 group -> TAOK3/TAOK1
PCDH10 group --- CDH2/CDH11
TAOK3/TAOK1 -> MAP2K3 (phosphorylation)
MAP2K3 -> MAPK11 group (MAPK11, MAPK12, MAPK13, MAPK14) (phosphorylation)
MAPK11 group -> the complex of CDH2 + PCDH10 group + TAOK3/TAOK1
EGFR/ERBB2 -> RRAS2 group (RRAS2, MRAS, HRAS, KRAS, NRAS) (indirect effect)
RRAS2 group -> RAF1
RAF1 -> MAP2K1/MAP2K2 (phosphorylation)
MAP2K1/MAP2K2 -> MAPK1 (phosphorylation)
PCDH10 group --- CDH2; the complex of WASF1 + ABI2 + BRK1 + NCKAP1/NCKAP1L + CYFIP1/CYFIP2
the complex of WASF1 + ABI2 + BRK1 + NCKAP1/NCKAP1L + CYFIP1/CYFIP2 -> ARPC5 group
ACTB/ACTG1/102110255 [ACTB_G1] -> CDH2; GABRA5 group (GABRA5, GABRA4, GABRA2, GABRA3, GABRA1, GABRA6, GABRB3, GABRB1, GABRB2, GABRD, GABRE, GABRG3, GABRG1, GABRG2, GABRP, 102109890 [GABRP], LOC102107616) (indirect effect)
PCDH10 group --- GABRA5 group
ERBIN -| SHOC2
SHOC2 -> RRAS2 group
PKP1 -| the complex of YWHAQ group (YWHAQ, YWHAZ, YWHAB, YWHAE, YWHAH, YWHAG) + YAP1/WWTR1
PKP2 -> YAP1/WWTR1 (indirect effect)
PCDH15 --- CDH23
CDH23 --- USH1C/USH1G
USH1C/USH1G --- MYO1B group (MYO1B, MYO1A, MYO1C, MYO1F, MYO1H, MYO1E, MYO1D, MYO7A)
CDH23 --- PCDH15
PCDH15 --- the complex of LHFPL6 group (LHFPL6, LHFPL5, LHFPL3, LHFPL4, LHFPL2) + TMIE + TMC2 group (TMC2, TMC6, TMC3, TMC5, TMC1, TMC7) + CIB2
WNT16 group -> the complex of LRP5/LRP6 + FZD9 group
the complex of LRP5/LRP6 + FZD9 group -> CTNNB1 (indirect effect)
CTNNB1 -> the complex of LEF1 group + EP300/CREBBP
the complex of DSG4/DSG2 + 102112847 [DSC2] --- the complex of PKP3/PKP1/PKP2 + DSP + JUP
the complex of DSG4/DSG2 + 102112847 [DSC2] -> GJA1; SCN3B group (SCN3B, SCN2B, SCN4B, 102107374 [SCN5A]) (indirect effect)
the complex of PKP3/PKP1/PKP2 + DSP + JUP --- DES group (DES, VIM, 102113149 [KRT1], 102114145 [KRT1], 102108180 [KRT2])
JUP -| CTNNB1
DCHS2/DCHS1 --- FAT4
FAT4 --- AMOTL2/AMOTL1; the complex of MPDZ + PALS1; ATN1/RERE
CELSR3/CELSR2/CELSR1 --- the complex of CELSR3/CELSR2/CELSR1 + VANGL2/VANGL1
FAT3/FAT1/FAT2 --- ATN1/RERE; ABI2 group (ABI2, NCKAP1, NCKAP1L, CYFIP1, CYFIP2, BRK1, WASF1); EVL/ENAH
VANGL2/VANGL1 -> PRICKLE2/PRICKLE1/PRICKLE3
WNT5A group (WNT5A, WNT5B, WNT11, 102101906 [WNT11]) -> the complex of CELSR3/CELSR2/CELSR1 + FZD9 group
the complex of CELSR3/CELSR2/CELSR1 + FZD9 group -> the complex of DVL1/DVL3 + ANKRD6
the complex of DVL1/DVL3 + ANKRD6 -> DAAM1/DAAM2
the complex of DVL1/DVL3 + ANKRD6 -> RAC1/RAC2/RAC3 (indirect effect)
DAAM1/DAAM2 -+- RHOA
RHOA -> MAPK10/MAPK9/MAPK8 (indirect effect)
RAC1/RAC2/RAC3 -> MAPK10/MAPK9/MAPK8 (indirect effect)

Genes:
WNT2 (102099201): protein Wnt-2 [K00182]
WNT2B (102111953): protein Wnt-2b isoform X2 [K00182]
WNT3 (102111366): proto-oncogene Wnt-3 [K00312]
WNT3A (102113943): protein Wnt-3a isoform X2 [K00312]
WNT4 (102106062): protein Wnt-4 isoform X1 [K00408]
102113442: wingless-type MMTV integration site family, member 4 [K00408]
WNT5A (102102367): protein Wnt-5a isoform X1 [K00444]
WNT5B (102105513): protein Wnt-5b [K00444]
WNT6 (102100841): protein Wnt-6 [K00445]
WNT7B (102113507): protein Wnt-7b isoform X1 [K00572]
WNT7A (102113528): protein Wnt-7a [K00572]
WNT8A (102105800): protein Wnt-8a [K00714]
WNT8B (102111196): protein Wnt-8b [K00714]
WNT9B (102099420): protein Wnt-9b [K01064]
WNT9A (102114245): protein Wnt-9a [K01064]
WNT10A (102101018): protein Wnt-10a [K01357]
102101906: wingless-type MMTV integration site family, member 11 [K01384]
WNT11 (102107422): protein Wnt-11 isoform X1 [K01384]
WNT16 (102099681): protein Wnt-16 [K01558]
APC (102099173): adenomatous polyposis coli protein isoform X2 [K02085]
APC2 (102111044): adenomatous polyposis coli protein 2 [K02085]
CTNNB1 (102107098): catenin beta-1 isoform X1 [K02105]
AXIN1 (102108019): axin-1 isoform X2 [K02157]
FZD2 (102114200): frizzled-2 [K02235]
FZD3 (102105570): frizzled-3 [K02329]
DVL1 (102100381): segment polarity protein dishevelled homolog DVL-1 isoform X1 [K02353]
DVL3 (102106626): segment polarity protein dishevelled homolog DVL-3 isoform X3 [K02353]
FZD4 (102103650): frizzled-4 [K02354]
FZD5 (102101759): frizzled-5 [K02375]
FZD8 (102102740): LOW QUALITY PROTEIN: frizzled-8 [K02375]
FZD6 (102099310): frizzled-6 [K02376]
FZD7 (102102804): frizzled-7 [K02432]
FZD1 (102113044): frizzled-1 [K02432]
NFKB1 (102106412): nuclear factor NF-kappa-B p105 subunit [K02580]
TCF7 (102110510): transcription factor 7 isoform X1 [K02620]
HRAS (102101219): GTPase HRas [K02833]
FZD9 (102102880): frizzled-9 [K02842]
FZD10 (102105130): frizzled-10 [K02842]
LRP5 (102102432): low-density lipoprotein receptor-related protein 5 isoform X1 [K03068]
LRP6 (102114188): low-density lipoprotein receptor-related protein 6 isoform X1 [K03068]
GSK3B (102105491): glycogen synthase kinase-3 beta [K03083; EC 2.7.11.26]
WNT1 (102103458): proto-oncogene Wnt-1 [K03209]
EGFR (102101445): epidermal growth factor receptor [K04361; EC 2.7.10.1]
FGFR1 (102103637): fibroblast growth factor receptor 1 isoform X1 [K04362; EC 2.7.10.1]
PDGFRA (102113476): platelet-derived growth factor receptor alpha [K04363; EC 2.7.10.1]
RAF1 (102103825): RAF proto-oncogene serine/threonine-protein kinase isoform X1 [K04366; EC 2.7.11.1]
MAP2K1 (102110075): dual specificity mitogen-activated protein kinase kinase 1 [K04368; EC 2.7.12.2]
MAP2K2 (102102285): dual specificity mitogen-activated protein kinase kinase 2 [K04369; EC 2.7.12.2]
MAPK1 (102102818): mitogen-activated protein kinase 1 [K04371; EC 2.7.11.24]
AXIN2 (102099770): axin-2 isoform X1 [K04385]
RAC1 (102111634): ras-related C3 botulinum toxin substrate 1 [K04392]
CDC42 (102106254): cell division control protein 42 homolog [K04393]
STK3 (102108615): serine/threonine-protein kinase 3 [K04412]
TAOK3 (102107299): serine/threonine-protein kinase TAO3 isoform X1 [K04429; EC 2.7.11.1]
TAOK1 (102111644): serine/threonine-protein kinase TAO1 [K04429; EC 2.7.11.1]
MAP2K3 (102109535): dual specificity mitogen-activated protein kinase kinase 3 [K04432; EC 2.7.12.2]
MAPK10 (102099159): mitogen-activated protein kinase 10 isoform X2 [K04440; EC 2.7.11.24]
MAPK9 (102106744): mitogen-activated protein kinase 9 [K04440; EC 2.7.11.24]
MAPK8 (102114724): mitogen-activated protein kinase 8 isoform X1 [K04440; EC 2.7.11.24]
MAPK11 (102109820): mitogen-activated protein kinase 11 [K04441; EC 2.7.11.24]
MAPK12 (102110009): mitogen-activated protein kinase 12 isoform X2 [K04441; EC 2.7.11.24]
MAPK13 (102110807): mitogen-activated protein kinase 13 isoform X1 [K04441; EC 2.7.11.24]
MAPK14 (102111004): mitogen-activated protein kinase 14 isoform X1 [K04441; EC 2.7.11.24]
CHUK (102107801): inhibitor of nuclear factor kappa-B kinase subunit alpha [K04467; EC 2.7.11.10]
TCF7L1 (102105833): transcription factor 7-like 1 [K04490]
TCF7L2 (102110960): transcription factor 7-like 2 isoform X2 [K04491]
LEF1 (102109576): lymphoid enhancer-binding factor 1 isoform X2 [K04492]
EP300 (102103022): histone acetyltransferase p300 [K04498; EC 2.3.1.48]
CREBBP (102103796): CREB-binding protein isoform X2 [K04498; EC 2.3.1.48]
PSEN1 (102110260): presenilin-1 isoform X3 [K04505; EC 3.4.23.-]
VANGL2 (102102405): vang-like protein 2 [K04510]
VANGL1 (102107298): vang-like protein 1 [K04510]
PRICKLE2 (102099811): prickle-like protein 2 [K04511]
PRICKLE1 (102106482): prickle-like protein 1 [K04511]
PRICKLE3 (106628762): prickle-like protein 3 isoform X1 [K04511]
DAAM1 (102112231): disheveled-associated activator of morphogenesis 1 [K04512]
DAAM2 (102113648): disheveled-associated activator of morphogenesis 2 isoform X1 [K04512]
RHOA (102104637): transforming protein RhoA [K04513]
ROCK1 (102100951): rho-associated protein kinase 1 isoform X1 [K04514; EC 2.7.11.39]
PSEN2 (102107717): presenilin-2 [K04522; EC 3.4.23.-]
CELSR1 (102106666): cadherin EGF LAG seven-pass G-type receptor 1 [K04600]
CELSR2 (102099535): cadherin EGF LAG seven-pass G-type receptor 2 [K04601]
CELSR3 (102112803): cadherin EGF LAG seven-pass G-type receptor 3 isoform X1 [K04602]
NFKBIA (102109715): NF-kappa-B inhibitor alpha [K04734]
RELA (102105891): transcription factor p65 [K04735]
102107374: voltage-gated sodium channel type V alpha [K04838]
SCN2B (102107318): voltage-gated sodium channel type II beta [K04846]
SCN3B (102107909): voltage-gated sodium channel type III beta [K04847]
SCN4B (102100935): voltage-gated sodium channel type IV beta [K04848]
ERBB2 (102108835): receptor tyrosine-protein kinase erbB-2 [K05083; EC 2.7.10.1]
IGF1R (102103364): insulin-like growth factor 1 receptor isoform X1 [K05087; EC 2.7.10.1]
PDGFRB (102111524): platelet-derived growth factor receptor beta [K05089; EC 2.7.10.1]
FLT4 (102110772): vascular endothelial growth factor receptor 3 isoform X1 [K05097; EC 2.7.10.1]
KDR (102113293): vascular endothelial growth factor receptor 2 isoform X1 [K05098; EC 2.7.10.1]
MET (102099870): hepatocyte growth factor receptor isoform X1 [K05099; EC 2.7.10.1]
RYK (102104298): tyrosine-protein kinase RYK isoform X2 [K05128; EC 2.7.10.1]
GABRA5 (102100579): gamma-aminobutyric acid receptor subunit alpha [K05175]
GABRA4 (102102001): gamma-aminobutyric acid receptor subunit alpha [K05175]
GABRA2 (102102297): gamma-aminobutyric acid receptor subunit alpha [K05175]
GABRA3 (102107905): gamma-aminobutyric acid receptor subunit alpha [K05175]
GABRA1 (102111204): gamma-aminobutyric acid receptor subunit alpha [K05175]
GABRA6 (102111388): gamma-aminobutyric acid receptor subunit alpha [K05175]
GABRB3 (102100764): gamma-aminobutyric acid receptor subunit beta [K05181]
GABRB1 (102101574): gamma-aminobutyric acid receptor subunit beta [K05181]
GABRB2 (102111578): gamma-aminobutyric acid receptor subunit beta [K05181]
GABRD (102104595): gamma-aminobutyric acid receptor subunit delta [K05184]
GABRE (102108093): gamma-aminobutyric acid receptor subunit epsilon [K05185]
GABRG3 (102100399): gamma-aminobutyric acid receptor subunit gamma [K05186]
GABRG1 (102102479): gamma-aminobutyric acid receptor subunit gamma [K05186]
GABRG2 (102111025): gamma-aminobutyric acid receptor subunit gamma [K05186]
GABRP (102102592): gamma-aminobutyric acid receptor subunit pi [K05189]
102109890: gamma-aminobutyric acid receptor subunit pi [K05189]
LOC102107616 (102107616): gamma-aminobutyric acid receptor subunit theta [K05192]
ATN1 (102110702): atrophin-1 (dentatorubral-pallidoluysian atrophy protein) [K05626]
RERE (102109799): arginine-glutamic acid dipeptide repeats protein [K05628]
102111961: cadherin-1-like [K05689]
CDH1 (102112140): cadherin-1 [K05689]
CTNND1 (102109617): catenin (cadherin-associated protein), delta 1 [K05690]
CTNNA2 (102103778): catenin alpha [K05691]
CTNNA1 (102108367): catenin alpha [K05691]
CTNNA3 (102111296): catenin alpha [K05691]
ACTB (102106742): actin, cytoplasmic 1 [K05692]
102110255: actin, cytoplasmic type 5 [K05692]
ACTG1 (102111224): actin, cytoplasmic 2 [K05692]
ACTN4 (102100036): alpha-actinin-4 [K05699]
ACTN1 (102100480): alpha-actinin-1 isoform X5 [K05699]
VCL (102104148): vinculin [K05700]
TJP1 (102108685): tight junction protein 1 [K05701]
AFDN (102106095): afadin [K05702]
PTK2 (102104319): focal adhesion kinase 1 isoform X1 [K05725; EC 2.7.10.2]
VAV2 (102100439): guanine nucleotide exchange factor VAV [K05730]
VAV1 (102103103): guanine nucleotide exchange factor VAV [K05730]
VAV3 (102111701): guanine nucleotide exchange factor VAV [K05730]
ARHGAP35 (102114087): rho GTPase-activating protein 35 [K05732]
ENAH (102114053): enabled [K05746]
CYFIP1 (102099371): cytoplasmic FMR1-interacting protein 1 isoform X1 [K05749]
CYFIP2 (102103857): cytoplasmic FMR1-interacting protein 2 isoform X1 [K05749]
NCKAP1 (102109912): NCK-associated protein 1 [K05750]
NCKAP1L (102111413): NCK-associated protein 1 [K05750]
ABI2 (102113484): abl interactor 2 [K05751]
BRK1 (102104271): chromosome 3 open reading frame 10 [K05752]
WASF1 (102101508): WAS protein family, member 1 [K05753]
ARPC5 (102103094): actin-related protein 2\/3 complex subunit 5 [K05754]
ARPC5L (102107070): actin-related protein 2\/3 complex subunit 5-like protein [K05754]
ARPC4 (102106430): actin-related protein 2\/3 complex subunit 4 [K05755]
ARPC3 (102112004): actin-related protein 2\/3 complex subunit 3 [K05756]
ARPC1A (102107600): actin-related protein 2\/3 complex subunit 1A [K05757]
ARPC1B (102108021): actin-related protein 2\/3 complex subunit 1B [K05757]
ARPC2 (102114535): actin-related protein 2\/3 complex subunit 2 [K05758]
PTK2B (102099730): protein-tyrosine kinase 2-beta [K05871; EC 2.7.10.2]
PALS1 (102104872): MAGUK p55 subfamily member 5 [K06091]
MPDZ (102108390): multiple PDZ domain protein [K06095]
AMOTL2 (102104481): angiomotin like [K06104]
AMOTL1 (102108121): angiomotin like [K06104]
PSENEN (102108002): gamma-secretase subunit PEN-2 [K06170]
NCSTN (102105278): nicastrin [K06171]
APH1A (102102698): gamma-secretase subunit APH-1A [K06172]
PPP1CA (102099963): serine/threonine-protein phosphatase PP1-alpha catalytic subunit [K06269; EC 3.1.3.16]
PPP1CC (102101654): serine/threonine-protein phosphatase PP1-gamma catalytic subunit [K06269; EC 3.1.3.16]
PPP1CB (102114757): serine/threonine-protein phosphatase PP1-beta catalytic subunit [K06269; EC 3.1.3.16]
CDH5 (102111115): cadherin-5 [K06533]
YWHAE (102101840): 14-3-3 protein epsilon isoform X1 [K06630]
MOB1A (102101433): MOB kinase activator 1 [K06685]
MOB1B (102106012): MOB kinase activator 1 [K06685]
ADAM10 (102110765): disintegrin and metalloproteinase domain-containing protein 10 isoform X1 [K06704; EC 3.4.24.81]
CDH2 (102113038): cadherin-2 [K06736]
102104003: cadherin 3, type 1, P-cadherin [K06796]
CDH4 (102102019): cadherin 4, type 1, R-cadherin [K06797]
102112657: cadherin 7, type 2 [K06799]
CDH8 (102104235): cadherin 8, type 2 [K06800]
CDH10 (102099404): cadherin 10, type 2, T2-cadherin [K06802]
CDH11 (102111303): cadherin 11, type 2, OB-cadherin [K06803]
CDH12 (102099583): cadherin 12, type 2, N-cadherin 2 [K06804]
CDH18 (102103638): cadherin 18, type 2 [K06805]
102110121: cadherin 19, type 2 [K06806]
CDH20 (102113999): cadherin 20, type 2 [K06807]
CDH13 (102112021): cadherin-13 isoform X1 [K06808]
CDH15 (102109556): cadherin 15, M-cadherin [K06809]
CDH17 (102100769): cadherin 17, LI cadherin [K06811]
CDH22 (102111935): cadherin 22 [K06812]
CDH23 (102102900): cadherin 23 [K06813]
IKBKB (102100562): inhibitor of nuclear factor kappa-B kinase subunit beta [K07209; EC 2.7.11.10]
102113899: NF-kappa-B essential modulator [K07210]
GJA1 (102109877): gap junction alpha-1 protein [K07372]
DSG2 (102112467): desmoglein 2 [K07597]
DSG4 (102112656): desmoglein 4 [K07599]
102112847: desmocollin 2 [K07601]
102113149: keratin, type I cytoskeletal 15-like [K07604]
102114145: keratin, type I cytoskeletal 14-like [K07604]
102108180: keratin, type II cytoskeletal 7-like [K07605]
VIM (102108009): vimentin [K07606]
DES (102104330): desmin [K07610]
KRAS (102112893): GTPase KRas [K07827]
NRAS (102110285): GTPase NRas [K07828]
RRAS2 (102110989): ras-related protein R-Ras2 [K07830]
MRAS (102111139): ras-related protein M-Ras [K07831]
RAC2 (102106942): ras-related C3 botulinum toxin substrate 2 [K07860]
RAC3 (102103513): ras-related C3 botulinum toxin substrate 3 [K07861]
LATS2 (102102852): serine/threonine-protein kinase LATS2 [K08791; EC 2.7.11.1]
LATS1 (102106601): serine/threonine-protein kinase LATS1 isoform X2 [K08791; EC 2.7.11.1]
CSNK1A1 (102099948): casein kinase I isoform alpha isoform X1 [K08957; EC 2.7.11.1]
TEAD1 (102105643): transcriptional enhancer factor [K09448]
TEAD4 (102114319): transcriptional enhancer factor [K09448]
TEAD3 (102114445): transcriptional enhancer factor [K09448]
JUP (102114261): junction plakoglobin [K10056]
MYO1B (102100995): unconventional myosin-Ib isoform X4 [K10356]
MYO1A (102101054): unconventional myosin-Ia [K10356]
MYO1C (102101536): unconventional myosin-Ic isoform X1 [K10356]
MYO1F (102101556): unconventional myosin-If [K10356]
MYO1H (102104830): unconventional myosin-Ih [K10356]
MYO1E (102113623): unconventional myosin-Ie isoform X1 [K10356]
MYO1D (102113647): unconventional myosin-Id isoform X1 [K10356]
MYO7A (102109552): unconventional myosin-VIIa isoform X1 [K10359]
FMN1 (102102744): formin 1 [K10367]
DSP (102108521): desmoplakin [K10381]
PKP1 (102103216): plakophilin 1 [K10387]
PKP2 (102102575): plakophilin 2 [K12642]
ERBIN (102100085): erbb2-interacting protein [K12796]
PPP1R1B (102110422): protein phosphatase 1 regulatory subunit 1B [K15494]
YWHAQ (102106234): 14-3-3 protein theta [K16197]
YWHAZ (102106659): 14-3-3 protein zeta/delta [K16197]
YWHAB (102106991): 14-3-3 protein beta/alpha [K16197]
YWHAH (102099694): 14-3-3 protein eta [K16198]
YWHAG (102109068): 14-3-3 protein gamma [K16198]
PCDHAC1 (102111056): protocadherin alpha-C1 [K16493]
102105840: protocadherin beta-1-like [K16494]
102109214: uncharacterized protein LOC102109214 [K16494]
102110486: protocadherin beta-15-like [K16494]
102109215: protocadherin gamma-B5-like [K16496]
106628978: protocadherin gamma-B5-like [K16496]
PCDHGC3 (102107921): protocadherin gamma subfamily C [K16497]
PCDH20 (102101203): protocadherin-20 [K16498]
PCDH1 (102105700): protocadherin-1 isoform X1 [K16498]
PCDH7 (102109759): protocadherin-7 [K16498]
PCDH11X (102111584): protocadherin-11 X-linked [K16498]
PCDH9 (102113971): protocadherin-9 isoform X1 [K16498]
PCDH10 (102104219): protocadherin 12/17/18, delta 2 [K16499]
PCDH18 (102104402): protocadherin 12/17/18, delta 2 [K16499]
102105006: protocadherin 12/17/18, delta 2 [K16499]
PCDH12 (102109020): protocadherin 12/17/18, delta 2 [K16499]
PCDH19 (102111395): protocadherin 12/17/18, delta 2 [K16499, K28837]
PCDH8 (102112716): protocadherin 12/17/18, delta 2 [K16499]
PCDH17 (102113163): protocadherin 12/17/18, delta 2 [K16499]
PCDH15 (102105455): protocadherin-15 [K16500]
FAT3 (102105781): protocadherin Fat 1/3 [K16506]
FAT1 (102108431): protocadherin Fat 1/3 [K16506]
FAT2 (102113869): protocadherin Fat 1/3 [K16506]
DCHS2 (102099865): protocadherin-16/23 [K16507]
DCHS1 (102105197): protocadherin-16/23 [K16507]
FAT4 (102107078): protocadherin Fat 4 [K16669]
LIMD1 (102100113): LIM domain-containing protein 1 isoform X1 [K16682]
WTIP (102107258): Wilms tumor protein 1-interacting protein isoform X1 [K16682]
LOC102105995 (102105995): merlin [K16684]
NF2 (102109425): merlin [K16684]
WWC1 (102109654): protein KIBRA [K16685]
SAV1 (102113270): scaffold protein salvador [K16686]
YAP1 (102110056): transcriptional coactivator YAP1 [K16687]
WWTR1 (102113501): WW domain-containing transcription regulator protein 1 [K16820]
ACTR2 (102110518): actin-related protein 2 isoform X1 [K17260]
ROCK2 (102103730): rho-associated protein kinase 2 isoform X5 [K17388; EC 2.7.11.39]
ACTR3 (102102803): actin-related protein 3 isoform X2 [K18584]
ACTR3B (102104776): actin-related protein 3B [K18584]
SHOC2 (102109288): leucine-rich repeat protein SHOC2 [K19613]
ANKRD6 (102106284): ankyrin repeat domain-containing protein 6 [K21435]
USH1C (102102812): harmonin [K21877]
USH1G (102113449): Usher syndrome type-1G protein [K21878]
TMC2 (102099200): transmembrane channel-like protein [K21988]
TMC6 (102100503): transmembrane channel-like protein [K21988]
TMC3 (102101394): transmembrane channel-like protein [K21988]
TMC5 (102102255): transmembrane channel-like protein [K21988]
TMC1 (102105086): transmembrane channel-like protein [K21988]
TMC7 (102105299): transmembrane channel-like protein [K21988]
CDH26 (102109185): cadherin 26 [K22658]
LIMA1 (102105589): LIM domain and actin-binding protein 1 [K23026]
EVL (102114591): Ena/VASP-like protein [K23487]
CTNND2 (102101244): catenin delta-2 isoform X1 [K23491]
CIB2 (102102310): calcium and integrin-binding protein 2 [K23837]
LHFPL6 (102099370): LHFPL tetraspan subfamily member protein [K23893]
LHFPL5 (102099714): LHFPL tetraspan subfamily member protein [K23893]
LHFPL3 (102104954): LHFPL tetraspan subfamily member protein [K23893]
LHFPL4 (102110325): LHFPL tetraspan subfamily member protein [K23893]
LHFPL2 (102112384): LHFPL tetraspan subfamily member protein [K23893]
TMIE (102107137): transmembrane inner ear expressed protein [K23907]
PKP3 (102111839): plakophilin 3 [K28841]

Name of this pathway: Cadherin signaling - Pseudopodoces humilis (Tibetan ground-tit)
KEGG pathway phi04519
